A KEGG organism pathway
Organism: Diuraphis noxia (Russian wheat aphid) (Eukaryotes > Animals > Insects > other Insecta)
Derived from the reference map by orthology, which does not show that the pathway is active here.

[Reaction sequence 1]
1. GDP-mannose => GDP-4-dehydro-6-deoxy-D-mannose. GDP-mannose <=> GDP-4-dehydro-6-deoxy-D-mannose + H2O (R00888, EC 4.2.1.47). Catalysed by GDPmannose 4,6-dehydratase: Gmd (107167292).
2. GDP-4-dehydro-6-deoxy-D-mannose => GDP-L-fucose. GDP-L-fucose + NADP+ <=> GDP-4-dehydro-6-deoxy-D-mannose + NADPH + H+ (R05692, EC 1.1.1.271). Catalysed by GDP-L-fucose synthase: Gmer (107163349), 107165809.

[Further reactions]
* UDP-glucose => UDP-glucuronate. UDP-glucose + H2O + 2 NAD+ <=> UDP-glucuronate + 2 NADH + 2 H+ (R00286, EC 1.1.1.22). Catalysed by UDPglucose 6-dehydrogenase: sgl (107169346).
* N-Acetyl-D-mannosamine 6-phosphate <=> N-Acetylneuraminate 9-phosphate. N-Acetylneuraminate 9-phosphate + Orthophosphate <=> N-Acetyl-D-mannosamine 6-phosphate + Phosphoenolpyruvate + H2O (R04435, EC 2.5.1.56, 2.5.1.57). Catalysed by sialic acid synthase: 107161705.
* N-Acetylneuraminate <=> CMP-N-acetylneuraminate. CTP + N-Acetylneuraminate <=> Diphosphate + CMP-N-acetylneuraminate (R01117, EC 2.7.7.43). Catalysed by N-acylneuraminate/3-deoxy-D-glycero-D-galacto-nononate cytidylyltransferase: Csas (107172003).
* D-Mannose 6-phosphate => 3-Deoxy-D-glycero-D-galacto-non-2-ulopyranosonate 9-phosphate. Phosphoenolpyruvate + D-Mannose 6-phosphate + H2O <=> 3-Deoxy-D-glycero-D-galacto-non-2-ulopyranosonate 9-phosphate + Orthophosphate (R11439, EC 2.5.1.132). Catalysed by sialic acid synthase: 107161705.
* 3-Deoxy-D-glycero-D-galacto-non-2-ulopyranosonate => CMP-3-deoxy-D-glycero-D-galacto-non-2-ulopyranosonate. CTP + 3-Deoxy-D-glycero-D-galacto-non-2-ulopyranosonate <=> Diphosphate + CMP-3-deoxy-D-glycero-D-galacto-non-2-ulopyranosonate (R11441, EC 2.7.7.92). Catalysed by N-acylneuraminate/3-deoxy-D-glycero-D-galacto-nononate cytidylyltransferase: Csas.
* D-Mannose 1-phosphate <=> GDP-mannose. GTP + D-Mannose 1-phosphate <=> Diphosphate + GDP-mannose (R00885, EC 2.7.7.13). Catalysed by mannose-1-phosphate guanylyltransferase: Gmppa (107161362), Gmppb (107165274).
* N-Glycoloyl-neuraminate <=> CMP-N-glycoloylneuraminate. CTP + N-Glycoloyl-neuraminate <=> Diphosphate + CMP-N-glycoloylneuraminate (R04215, EC 2.7.7.43). Catalysed by N-acylneuraminate/3-deoxy-D-glycero-D-galacto-nononate cytidylyltransferase: Csas.
* Ferricytochrome b5 => Ferrocytochrome b5. NADH + 2 Ferricytochrome b5 <=> NAD+ + 2 Ferrocytochrome b5 + H+ (R00100, EC 1.6.2.2). Catalysed by cytochrome-b5 reductase: 107162164, 107173798, 107174018.
* D-Glucose 1-phosphate <=> UDP-glucose. UTP + D-Glucose 1-phosphate <=> Diphosphate + UDP-glucose (R00289, EC 2.7.7.9). Catalysed by UTP--glucose-1-phosphate uridylyltransferase: UGP (107167192).
* N-Acetyl-alpha-D-glucosamine 1-phosphate => UDP-N-acetyl-alpha-D-glucosamine. UTP + N-Acetyl-alpha-D-glucosamine 1-phosphate <=> Diphosphate + UDP-N-acetyl-alpha-D-glucosamine (R00416, EC 2.7.7.23). Catalysed by UDP-N-acetylglucosamine/UDP-N-acetylgalactosamine diphosphorylase: mmy (107161282).

The pathway described above: O-Antigen nucleotide sugar biosynthesis - Diuraphis noxia (Russian wheat aphid)
KEGG pathway dnx00541
Class: Metabolism > Glycan biosynthesis and metabolism

[Modules complete in this genome]
* GDP-L-Fuc biosynthesis, GDP-Man => GDP-L-Fuc (M01016)
